# Citrate cycle (TCA cycle) - Cupriavidus oxalaticus
KEGG pathway cox00020
Organism: Cupriavidus oxalaticus (Prokaryotes > Bacteria > Betaproteobacteria > Cupriavidus)
Projected from a reference pathway through KEGG orthologs, so not all of it need apply to this organism.
Class: Metabolism > Carbohydrate metabolism

The citrate cycle (TCA cycle, Krebs cycle) is an important aerobic pathway for the final steps of the oxidation of carbohydrates and fatty acids. The cycle starts with acetyl-CoA, the activated form of acetate, derived from glycolysis and pyruvate oxidation for carbohydrates and from beta oxidation of fatty acids. The two-carbon acetyl group in acetyl-CoA is transferred to the four-carbon compound of oxaloacetate to form the six-carbon compound of citrate. In a series of reactions two carbons in citrate are oxidized to CO2 and the reaction pathway supplies NADH for use in the oxidative phosphorylation and other metabolic processes. The pathway also supplies important precursor metabolites including 2-oxoglutarate. At the end of the cycle the remaining four-carbon part is transformed back to oxaloacetate. According to the genome sequence data, many organisms seem to lack genes for the full cycle, but contain genes for specific segments.

Citrate cycle (TCA cycle, Krebs cycle) (module M00009, complete in this genome)
1) Acetyl-CoA + Oxaloacetate <=> Citrate. Citrate + CoA <=> Acetyl-CoA + H2O + Oxaloacetate (R00351, EC 2.3.3.1). Catalysed by citrate synthase: gltA (E0W60_22465), E0W60_07695, E0W60_34560, E0W60_34585, E0W60_19740.
2) Citrate <=> Isocitrate. Citrate <=> cis-Aconitate + H2O (R01325, EC 4.2.1.3). Catalysed by aconitate hydratase: acnA (E0W60_22520); aconitate hydratase 2 / 2-methylisocitrate dehydratase: acnB (E0W60_07870). Then: Isocitrate <=> cis-Aconitate + H2O (R01900, EC 4.2.1.3). Catalysed by aconitate hydratase: acnA; aconitate hydratase 2 / 2-methylisocitrate dehydratase: acnB. Alternatively: Citrate <=> Isocitrate (R01324, EC 4.2.1.3). Catalysed by aconitate hydratase: acnA; aconitate hydratase 2 / 2-methylisocitrate dehydratase: acnB.
3) Isocitrate => 2-Oxoglutarate. Isocitrate + NADP+ <=> Oxalosuccinate + NADPH + H+ (R01899, EC 1.1.1.42). Catalysed by isocitrate dehydrogenase: E0W60_24350, E0W60_03255. Then: Oxalosuccinate <=> 2-Oxoglutarate + CO2 (R00268, EC 1.1.1.42). Catalysed by isocitrate dehydrogenase: E0W60_24350, E0W60_03255. Alternatively: Isocitrate + NADP+ <=> 2-Oxoglutarate + CO2 + NADPH + H+ (R00267, EC 1.1.1.42). Catalysed by isocitrate dehydrogenase: E0W60_24350, E0W60_03255. Alternatively: Isocitrate + NAD+ <=> 2-Oxoglutarate + CO2 + NADH + H+ (R00709, EC 1.1.1.41). Catalysed by isocitrate dehydrogenase (NAD+): E0W60_18425.
4) 2-Oxoglutarate + Enzyme N6-(lipoyl)lysine => [Dihydrolipoyllysine-residue succinyltransferase] S-succinyldihydrolipoyllysine. 2-Oxoglutarate + Thiamin diphosphate <=> 3-Carboxy-1-hydroxypropyl-ThPP + CO2 (R00621, EC 1.2.4.2). Catalysed by 2-oxoglutarate dehydrogenase E1 component: E0W60_21115. Then: 3-Carboxy-1-hydroxypropyl-ThPP + Enzyme N6-(lipoyl)lysine <=> [Dihydrolipoyllysine-residue succinyltransferase] S-succinyldihydrolipoyllysine + Thiamin diphosphate (R03316, EC 1.2.4.2). Catalysed by 2-oxoglutarate dehydrogenase E1 component: E0W60_21115. Alternatively: 2-Oxoglutarate + Enzyme N6-(lipoyl)lysine <=> [Dihydrolipoyllysine-residue succinyltransferase] S-succinyldihydrolipoyllysine + CO2 (R01700, EC 1.2.4.2). Catalysed by 2-oxoglutarate dehydrogenase E1 component: E0W60_21115.
5) [Dihydrolipoyllysine-residue succinyltransferase] S-succinyldihydrolipoyllysine <=> Succinyl-CoA + Enzyme N6-(dihydrolipoyl)lysine. Succinyl-CoA + Enzyme N6-(dihydrolipoyl)lysine <=> CoA + [Dihydrolipoyllysine-residue succinyltransferase] S-succinyldihydrolipoyllysine (R02570, EC 2.3.1.61). Catalysed by 2-oxoglutarate dehydrogenase E2 component (dihydrolipoamide succinyltransferase): odhB (E0W60_21110).
6) Enzyme N6-(dihydrolipoyl)lysine <=> Enzyme N6-(lipoyl)lysine. Enzyme N6-(dihydrolipoyl)lysine + NAD+ <=> Enzyme N6-(lipoyl)lysine + NADH + H+ (R07618, EC 1.8.1.4). Catalysed by dihydrolipoyl dehydrogenase: lpdA (E0W60_16855), lpdA (E0W60_21105), lpdA (E0W60_32085), E0W60_10405, lpdA (E0W60_31765).
7) Succinyl-CoA <=> Succinate. ATP + Succinate + CoA <=> ADP + Orthophosphate + Succinyl-CoA (R00405, EC 6.2.1.5). Catalysed by succinyl-CoA synthetase alpha subunit: sucD (E0W60_13355); succinyl-CoA synthetase beta subunit: E0W60_13350. Alternatively: Succinyl-CoA + Acetate <=> Acetyl-CoA + Succinate (R10343, EC 2.8.3.18). Catalysed by succinyl-CoA:acetate CoA-transferase: E0W60_16765.
8) Succinate <=> Fumarate. Quinone + Succinate <=> Hydroquinone + Fumarate (R02164, EC 1.3.5.1). Catalysed by succinate dehydrogenase flavoprotein subunit: E0W60_18330, E0W60_22480; succinate dehydrogenase iron-sulfur subunit: E0W60_18325, E0W60_22475; succinate dehydrogenase cytochrome b subunit: sdhC (E0W60_18340), sdhC (E0W60_22490); succinate dehydrogenase membrane anchor subunit: sdhD (E0W60_18335), sdhD (E0W60_22485); succinate dehydrogenase iron-sulfur subunit: E0W60_35450.
9) Fumarate <=> (S)-Malate. (S)-Malate <=> Fumarate + H2O (R01082, EC 4.2.1.2). Catalysed by fumarate hydratase, class I: E0W60_21980, E0W60_03815; fumarate hydratase, class II: E0W60_20360, fumC (E0W60_06565).
10) (S)-Malate <=> Oxaloacetate. (S)-Malate + NAD+ <=> Oxaloacetate + NADH + H+ (R00342, EC 1.1.1.37). Catalysed by malate dehydrogenase: E0W60_22500.

Pyruvate oxidation, pyruvate => acetyl-CoA (module M00307, complete in this genome)
1) Pyruvate + Thiamin diphosphate => 2-(alpha-Hydroxyethyl)thiamine diphosphate. Pyruvate + Thiamin diphosphate <=> 2-(alpha-Hydroxyethyl)thiamine diphosphate + CO2 (R00014, EC 1.2.4.1). Catalysed by pyruvate dehydrogenase E1 component subunit alpha: pdhA (E0W60_32840); pyruvate dehydrogenase E1 component subunit beta: E0W60_32845; pyruvate dehydrogenase E1 component: mdeB (E0W60_07490), aceE (E0W60_16840), aceE (E0W60_29475), aceE (E0W60_32075).
2) 2-(alpha-Hydroxyethyl)thiamine diphosphate + Enzyme N6-(lipoyl)lysine <=> [Dihydrolipoyllysine-residue acetyltransferase] S-acetyldihydrolipoyllysine + Thiamin diphosphate (R03270, EC 1.2.4.1). Catalysed by pyruvate dehydrogenase E1 component subunit alpha: pdhA; pyruvate dehydrogenase E1 component subunit beta: E0W60_32845; pyruvate dehydrogenase E1 component: mdeB, aceE.
3) [Dihydrolipoyllysine-residue acetyltransferase] S-acetyldihydrolipoyllysine <=> Acetyl-CoA + Enzyme N6-(dihydrolipoyl)lysine. Acetyl-CoA + Enzyme N6-(dihydrolipoyl)lysine <=> CoA + [Dihydrolipoyllysine-residue acetyltransferase] S-acetyldihydrolipoyllysine (R02569, EC 2.3.1.12). Catalysed by pyruvate dehydrogenase E2 component (dihydrolipoyllysine-residue acetyltransferase): E0W60_32850, aceF (E0W60_16845), aceF (E0W60_32080), E0W60_06765, E0W60_31770.
* Alternative to steps 1-3: Pyruvate => Acetyl-CoA. Pyruvate + CoA + NAD+ <=> Acetyl-CoA + CO2 + NADH + H+ (R00209, EC 1.2.1.104). Catalysed by pyruvate dehydrogenase E1 component subunit alpha: pdhA; pyruvate dehydrogenase E1 component subunit beta: E0W60_32845; pyruvate dehydrogenase E1 component: mdeB, aceE; dihydrolipoyl dehydrogenase: lpdA, E0W60_10405; pyruvate dehydrogenase E2 component (dihydrolipoyllysine-residue acetyltransferase): E0W60_32850, aceF, E0W60_06765, E0W60_31770.
4) Enzyme N6-(dihydrolipoyl)lysine <=> Enzyme N6-(lipoyl)lysine. Reaction R07618 (lpdA, E0W60_10405), as in step 6 of module M00009.

Further reactions
* Oxaloacetate => Phosphoenolpyruvate. GTP + Oxaloacetate <=> GDP + Phosphoenolpyruvate + CO2 (R00431, EC 4.1.1.32). Catalysed by phosphoenolpyruvate carboxykinase (GTP): E0W60_27735.
* Oxaloacetate => Phosphoenolpyruvate. ITP + Oxaloacetate <=> IDP + Phosphoenolpyruvate + CO2 (R00726, EC 4.1.1.32). Catalysed by phosphoenolpyruvate carboxykinase (GTP): E0W60_27735.
* Pyruvate => Oxaloacetate. ATP + Pyruvate + HCO3- <=> ADP + Orthophosphate + Oxaloacetate (R00344, EC 6.4.1.1). Catalysed by pyruvate carboxylase: E0W60_16400.

Modules complete in this genome
* Citrate cycle, first carbon oxidation, oxaloacetate => 2-oxoglutarate (M00010)
* Citrate cycle, second carbon oxidation, 2-oxoglutarate => oxaloacetate (M00011)
* Gluconeogenesis, oxaloacetate => fructose-6P (M00003)
* Citrate cycle (TCA cycle, Krebs cycle) (M00009)
* Pyruvate oxidation, pyruvate => acetyl-CoA (M00307)
* Methylcitrate cycle (M00982)
